MapMan bin: Cell cycle organisation > DNA replication > elongation > single-stranded-DNA binding RPA complex > component RPA3
Species: Zoysia japonica ssp. nagirizaki
Database: MapMan bin assignment (PLAZA 5.0)
Identifier: 13.2.3.5.3
Parent bin: Cell cycle organisation > DNA replication > elongation > single-stranded-DNA binding RPA complex

Genes assigned to this bin (3):
- Zjn_sc00019.1.g02320.1.am.mk
- Zjn_sc00005.1.g08910.1.sm.mkhc
- Zjn_sc00043.1.g01770.1.sm.mkhc
